Organism: Camellia sinensis var. sinensis. Proteins placed by automatic annotation (unreviewed entries).

Sub-pathway: acetoacetate from (S)-3-hydroxy-3-methylglutaryl-CoA
Step 1 of 1: hydroxymethylglutaryl-CoA lyase (EC 4.1.3.4). Genes: TEA_029732 (A0A4S4D3X0), TEA_018668 (A0A4S4EEL0), TEA_018053 (A0A4S4EXW5), TEA_011559 (A0A4S4F0P1), TEA_017047 (A0A4V3WML3)
  (3S)-3-hydroxy-3-methylglutaryl-CoA = acetoacetate + acetyl-CoA [RHEA:24404]

Pathway: (S)-3-hydroxy-3-methylglutaryl-CoA degradation (metabolic intermediate metabolism) in Camellia sinensis var. sinensis.
